A KEGG organism pathway
Organism: Phocaeicola dorei HS1_L_1_B_010 (Prokaryotes > Bacteria > Bacteroidota > Phocaeicola)
Derived from the reference map by orthology, which does not show that the pathway is active here.

## Reaction sequence 1
Step 1: L-Aspartate => Iminoaspartate. L-Aspartate + Oxygen <=> Iminoaspartate + Hydrogen peroxide (R00481, EC 1.4.3.16). Catalysed by L-aspartate oxidase: EL88_24815. Alternatively: L-Aspartate + NAD+ <=> Iminoaspartate + NADH + H+ (R07410, EC 1.4.1.21). Catalysed by aspartate dehydrogenase: EL88_16190. Alternatively: L-Aspartate + NADP+ <=> Iminoaspartate + NADPH + H+ (R07407, EC 1.4.1.21). Catalysed by aspartate dehydrogenase: EL88_16190.
Step 2: Iminoaspartate => Quinolinate. Quinolinate + 2 H2O + Orthophosphate <=> Iminoaspartate + Glycerone phosphate (R04292, EC 2.5.1.72). Catalysed by quinolinate synthase: EL88_00195.
Step 3: Quinolinate => Nicotinate D-ribonucleotide. Nicotinate D-ribonucleotide + Diphosphate + CO2 <=> Quinolinate + 5-Phospho-alpha-D-ribose 1-diphosphate (R03348, EC 2.4.2.19). Catalysed by nicotinate-nucleotide pyrophosphorylase (carboxylating): EL88_04940.
Step 4: Nicotinate D-ribonucleotide <=> Deamino-NAD+. ATP + Nicotinate D-ribonucleotide <=> Diphosphate + Deamino-NAD+ (R03005, EC 2.7.7.18). Catalysed by nicotinate-nucleotide adenylyltransferase: EL88_20085.
Step 5: Deamino-NAD+ => NAD+. ATP + Deamino-NAD+ + L-Glutamine + H2O <=> AMP + Diphosphate + NAD+ + L-Glutamate (R00257, EC 6.3.5.1). Catalysed by NAD+ synthase (glutamine-hydrolysing): EL88_04890.

## Further reactions
Nicotinate D-ribonucleotide => Nicotinate D-ribonucleoside. Nicotinate D-ribonucleotide + H2O <=> Nicotinate D-ribonucleoside + Orthophosphate (R03346, EC 3.1.3.5). Catalysed by 5'-nucleotidase: EL88_16820; 5'/3'-nucleotidase: EL88_17700.
Nicotinate D-ribonucleoside <=> Nicotinate. Nicotinate D-ribonucleoside + Orthophosphate <=> Nicotinate + alpha-D-Ribose 1-phosphate + H+ (R02295, EC 2.4.2.1). Catalysed by purine-nucleoside phosphorylase: EL88_02930.
Deamino-NAD+ => Nicotinate D-ribonucleotide. Deamino-NAD+ + H2O <=> AMP + Nicotinate D-ribonucleotide (R03004, EC 3.6.1.22). Catalysed by NAD+ diphosphatase: EL88_07575.
NAD+ => Nicotinamide D-ribonucleotide. NAD+ + H2O <=> AMP + Nicotinamide D-ribonucleotide (R00103, EC 3.6.1.22). Catalysed by NAD+ diphosphatase: EL88_07575.
Nicotinamide D-ribonucleotide <=> NAD+. ATP + Nicotinamide D-ribonucleotide <=> Diphosphate + NAD+ (R00137, EC 2.7.7.18). Catalysed by nicotinate-nucleotide adenylyltransferase: EL88_20085.
NAD+ => NADP+. ATP + NAD+ <=> ADP + NADP+ (R00104, EC 2.7.1.23). Catalysed by NAD+ kinase: EL88_21775.
NAD+ => Nicotinamide. NAD+ + Histone N6-acetyl-L-lysine + H2O <=> Nicotinamide + Histone-L-lysine + O-Acetyl-ADP-ribose + H+ (R10633, EC 2.3.1.286). Catalysed by NAD-dependent protein deacetylase/lipoamidase: EL88_01995.
NAD+ => Nicotinamide. NAD+ + Protein N6-acetyl-L-lysine + H2O <=> Nicotinamide + Protein lysine + O-Acetyl-ADP-ribose + H+ (R10634, EC 2.3.1.286). Catalysed by NAD-dependent protein deacetylase/lipoamidase: EL88_01995.
Nicotinamide D-ribonucleotide => Nicotinate D-ribonucleotide. Nicotinamide D-ribonucleotide + H2O <=> Nicotinate D-ribonucleotide + Ammonia (R02322, EC 3.5.1.42). Catalysed by nicotinamide-nucleotide amidase: EL88_09720.
Nicotinamide D-ribonucleotide => Nicotinamide-beta-riboside. Nicotinamide D-ribonucleotide + H2O <=> Nicotinamide-beta-riboside + Orthophosphate (R02323, EC 3.1.3.5). Catalysed by 5'-nucleotidase: EL88_16820; 5'/3'-nucleotidase: EL88_17700.
Nicotinamide-beta-riboside <=> Nicotinamide. Nicotinamide-beta-riboside + Orthophosphate <=> Nicotinamide + alpha-D-Ribose 1-phosphate (R02294, EC 2.4.2.1). Catalysed by purine-nucleoside phosphorylase: EL88_02930.

The pathway described above: Nicotinate and nicotinamide metabolism - Phocaeicola dorei HS1_L_1_B_010
KEGG pathway bdo00760
Class: Metabolism > Metabolism of cofactors and vitamins

## Modules complete in this genome
NAD biosynthesis, aspartate => quinolinate => NAD (M00115)
